L-histidine biosynthesis in Natronobacterium gregoryi SP2

Class: Amino-acid biosynthesis. Proteins placed by automatic annotation (unreviewed entries).

Sub-pathway: L-histidine from 5-phospho-alpha-D-ribose 1-diphosphate
Step 1 of 9: ATP phosphoribosyltransferase (EC 2.4.2.17). Genes: hisG (Natgr_1795, L0AII3)
  1-(5-phospho-beta-D-ribosyl)-ATP + diphosphate = 5-phospho-alpha-D-ribose 1-diphosphate + ATP [RHEA:18473]
Step 2 of 9: phosphoribosyl-ATP diphosphatase (EC 3.6.1.31). Genes: hisE (Natgr_2024, L0AJ70)
  1-(5-phospho-beta-D-ribosyl)-ATP + H2O = 1-(5-phospho-beta-D-ribosyl)-5'-AMP + diphosphate + H(+) [RHEA:22828]
Step 3 of 9: phosphoribosyl-AMP cyclohydrolase (EC 3.5.4.19). Genes: hisI (Natgr_1692, L0AIJ0)
  1-(5-phospho-beta-D-ribosyl)-5'-AMP + H2O = 1-(5-phospho-beta-D-ribosyl)-5-[(5-phospho-beta-D-ribosylamino)methylideneamino]imidazole-4-carboxamide [RHEA:20049]
Step 4 of 9: 1-(5-phosphoribosyl)-5-[(5-phosphoribosylamino)methylideneamino]imidazole-4-carboxamide isomerase (EC 5.3.1.16). Genes: hisA (Natgr_1752, L0AIE3)
  1-(5-phospho-beta-D-ribosyl)-5-[(5-phospho-beta-D-ribosylamino)methylideneamino]imidazole-4-carboxamide = 5-[(5-phospho-1-deoxy-D-ribulos-1-ylimino)methylamino]-1-(5-phospho-beta-D-ribosyl)imidazole-4-carboxamide [RHEA:15469]
Step 5 of 9: imidazole glycerol-phosphate synthase (EC 4.3.2.10). Genes: hisF (Natgr_0052, L0ADV1)
  5-[(5-phospho-1-deoxy-D-ribulos-1-ylimino)methylamino]-1-(5-phospho-beta-D-ribosyl)imidazole-4-carboxamide + L-glutamine = D-erythro-1-(imidazol-4-yl)glycerol 3-phosphate + 5-amino-1-(5-phospho-beta-D-ribosyl)imidazole-4-carboxamide + L-glutamate + H(+) [RHEA:24793]
Step 5 of 9: imidazole glycerol-phosphate synthase (EC 4.3.2.10); glutaminase (EC 3.5.1.2). Genes: hisH (Natgr_2346, L0AHY1)
  5-[(5-phospho-1-deoxy-D-ribulos-1-ylimino)methylamino]-1-(5-phospho-beta-D-ribosyl)imidazole-4-carboxamide + L-glutamine = D-erythro-1-(imidazol-4-yl)glycerol 3-phosphate + 5-amino-1-(5-phospho-beta-D-ribosyl)imidazole-4-carboxamide + L-glutamate + H(+) [RHEA:24793]
  L-glutamine + H2O = L-glutamate + NH4(+) [RHEA:15889]
Step 6 of 9: imidazoleglycerol-phosphate dehydratase (EC 4.2.1.19). Genes: hisB (Natgr_1422, L0AFG6)
  D-erythro-1-(imidazol-4-yl)glycerol 3-phosphate = 3-(imidazol-4-yl)-2-oxopropyl phosphate + H2O [RHEA:11040]
Step 7 of 9: histidinol-phosphate transaminase (EC 2.6.1.9). Genes: hisC (Natgr_3600, L0AMN0)
  L-histidinol phosphate + 2-oxoglutarate = 3-(imidazol-4-yl)-2-oxopropyl phosphate + L-glutamate [RHEA:23744]
Step 8 of 9: histidinol-phosphatase (EC 3.1.3.15). Genes: Natgr_3716 (L0ANN1)
  L-histidinol phosphate + H2O = L-histidinol + phosphate [RHEA:14465]
Step 9 of 9: histidinol dehydrogenase (EC 1.1.1.23). Genes: hisD (Natgr_3798, L0AP62)
  L-histidinol + 2 NAD(+) + H2O = L-histidine + 2 NADH + 3 H(+) [RHEA:20641]
